One subsystem of EMBL GEMs Arenimonas malthae CC JY 1, a genome-scale metabolic model of Arenimonas malthae CC JY 1: 120 reactions and 20 genes.
The model file names no subsystems; reactions are grouped by the subsystem or pathway that their identifiers have in BiGG, VMH, KEGG or MetaCyc, so a group may be only a fragment of its pathway.

1. 2-acyl-glycerophospho-ethanolamine acyltransferase (n-C14:0)
   2-Acyl-sn-glycero-3-phosphoethanolamine (n-C14:0) + ATP + Tetradecanoate (n-C14:0) -> AMP + Phosphatidylethanolamine (ditetradecanoyl, n-C14:0) + Diphosphate  (cytosol)
   Genes: WP_043803508.1

2. 2-acyl-glycerophospho-ethanolamine acyltransferase (n-C14:1)
   2-Acyl-sn-glycero-3-phosphoethanolamine (n-C14:1) + ATP + Tetradecenoate (n-C14:1) -> AMP + Phosphatidylethanolamine (ditetradec-7-enoyl, n-C14:1) + Diphosphate  (cytosol)
   Genes: WP_043803508.1

3. 2-acyl-glycerophospho-ethanolamine acyltransferase (n-C16:0), EC 2.3.1.40
   2-Acyl-sn-glycero-3-phosphoethanolamine (n-C16:0) + ATP + Hexadecanoate (n-C16:0) -> AMP + Phosphatidylethanolamine (dihexadecanoyl, n-C16:0) + Diphosphate  (cytosol)
   Genes: WP_043803508.1

4. 2-acyl-glycerophospho-ethanolamine acyltransferase (n-C18:0), EC 2.3.1.40
   2-Acyl-sn-glycero-3-phosphoethanolamine (n-C18:0) + ATP + Octadecanoate (n-C18:0) -> AMP + Phosphatidylethanolamine (dioctadecanoyl, n-C18:0) + Diphosphate  (cytosol)
   Genes: WP_043803508.1

5. Acyl-(acyl carrier protein):phosphate acyltransferase (C14:0)
   H+ + Myristoyl-ACP (n-C14:0ACP) + Phosphate -> Acyl carrier protein + Tetradecanoyl-phosphate (n-C14:0)  (cytosol)

6. Acyl-phosphate:glycerol-3-phosphate acyltransferase (C14:0)
   Glycerol 3-phosphate + Tetradecanoyl-phosphate (n-C14:0) -> 1-tetradecanoyl-sn-glycerol 3-phosphate + H+ + Phosphate  (cytosol)
   Genes: WP_043804790.1

7. 1-tetradecanoyl-sn-glycerol 3-phosphate O-acyltransferase (n-C14:0), EC 2.3.1.51
   1-tetradecanoyl-sn-glycerol 3-phosphate + Myristoyl-ACP (n-C14:0ACP) -> Acyl carrier protein + 1,2-ditetradecanoyl-sn-glycerol 3-phosphate  (cytosol)
   Genes: WP_043800506.1

8. CDP-diacylglycerol synthetase (n-C14:0), EC 2.7.7.41
   CTP + H+ + 1,2-ditetradecanoyl-sn-glycerol 3-phosphate -> CDP-1,2-ditetradecanoylglycerol + Diphosphate  (cytosol)
   Genes: WP_043802663.1

9. Phosphatidylglycerol synthase (n-C14:0)
   CDP-1,2-ditetradecanoylglycerol + Glycerol 3-phosphate -> CMP + H+ + Phosphatidylglycerophosphate (ditetradecanoyl, n-C14:0)  (cytosol)
   Genes: WP_043799356.1 or WP_043803539.1

10. Phosphatidylglycerol phosphate phosphatase (n-C14:0)
   H2O + Phosphatidylglycerophosphate (ditetradecanoyl, n-C14:0) -> Phosphatidylglycerol (ditetradecanoyl, n-C14:0) + Phosphate  (cytosol)
   Genes: WP_043801046.1 or WP_052385862.1

11. Phosphatidate phosphatase (n-C14:0)
   H2O + 1,2-ditetradecanoyl-sn-glycerol 3-phosphate -> 1,2-Diacyl-sn-glycerol (ditetradecanoyl, n-C14:0) + Phosphate  (cytosol)
   Genes: WP_052385862.1

12. Diacylglycerol kinase (n-C14:0)
   1,2-Diacyl-sn-glycerol (ditetradecanoyl, n-C14:0) + ATP -> ADP + H+ + 1,2-ditetradecanoyl-sn-glycerol 3-phosphate  (cytosol)
   Genes: WP_043803659.1

13. Acyl-(acyl carrier protein):phosphate acyltransferase (C14:1)
   H+ + Phosphate + Cis-tetradec-7-enoyl-[acyl-carrier protein] (n-C14:1) -> Acyl carrier protein + Tetradecanoyl-phosphate (n-C14:1)  (cytosol)

14. Acyl-phosphate:glycerol-3-phosphate acyltransferase (C14:1)
   Glycerol 3-phosphate + Tetradecanoyl-phosphate (n-C14:1) -> 1-tetradec-7-enoyl-sn-glycerol 3-phosphate + H+ + Phosphate  (cytosol)
   Genes: WP_043804790.1

15. 1-tetradec-7-enoyl-sn-glycerol 3-phosphate O-acyltransferase (n-C14:1), EC 2.3.1.51
   1-tetradec-7-enoyl-sn-glycerol 3-phosphate + Cis-tetradec-7-enoyl-[acyl-carrier protein] (n-C14:1) -> Acyl carrier protein + 1,2-ditetradec-7-enoyl-sn-glycerol 3-phosphate  (cytosol)

16. CDP-diacylglycerol synthetase (n-C14:1), EC 2.7.7.41
   CTP + H+ + 1,2-ditetradec-7-enoyl-sn-glycerol 3-phosphate -> CDP-1,2-ditetradec-7-enoylglycerol + Diphosphate  (cytosol)
   Genes: WP_043802663.1

17. Phosphatidylglycerol synthase (n-C14:1)
   CDP-1,2-ditetradec-7-enoylglycerol + Glycerol 3-phosphate -> CMP + H+ + Phosphatidylglycerophosphate (ditetradec-7-enoyl, n-C14:1)  (cytosol)
   Genes: WP_043799356.1 or WP_043803539.1

18. Phosphatidylglycerol phosphate phosphatase (n-C14:1)
   H2O + Phosphatidylglycerophosphate (ditetradec-7-enoyl, n-C14:1) -> Phosphatidylglycerol (ditetradec-7-enoyl, n-C14:1) + Phosphate  (cytosol)
   Genes: WP_043801046.1 or WP_052385862.1

19. Phosphatidate phosphatase (n-C14:1)
   H2O + 1,2-ditetradec-7-enoyl-sn-glycerol 3-phosphate -> 1,2-Diacyl-sn-glycerol (ditetradec-7-enoyl, n-C14:1) + Phosphate  (cytosol)
   Genes: WP_052385862.1

20. Diacylglycerol kinase (n-C14:1)
   1,2-Diacyl-sn-glycerol (ditetradec-7-enoyl, n-C14:1) + ATP -> ADP + H+ + 1,2-ditetradec-7-enoyl-sn-glycerol 3-phosphate  (cytosol)
   Genes: WP_043803659.1

21. Glycerol-3-phosphate dehydrogenase (NADP), EC 1.1.1.94
   Dihydroxyacetone phosphate + H+ + Nicotinamide adenine dinucleotide phosphate - reduced -> Glycerol 3-phosphate + Nicotinamide adenine dinucleotide phosphate  (cytosol)
   Genes: WP_043804191.1

22. Glycerol-3-phosphate acyltransferase (C12:0), EC 2.3.1.15
   Dodecanoyl-ACP (n-C12:0ACP) + Glycerol 3-phosphate -> 1-dodecanoyl-sn-glycerol 3-phosphate + Acyl carrier protein  (cytosol)
   Genes: WP_052385591.1

23. 1-tetradecanoyl-sn-glycerol 3-phosphate O-acyltransferase (n-C12:0), EC 2.3.1.51
   1-dodecanoyl-sn-glycerol 3-phosphate + Dodecanoyl-ACP (n-C12:0ACP) -> Acyl carrier protein + 1,2-didodecanoyl-sn-glycerol 3-phosphate  (cytosol)
   Genes: WP_043800506.1

24. CDP-diacylglycerol synthetase (n-C12:0), EC 2.7.7.41
   CTP + H+ + 1,2-didodecanoyl-sn-glycerol 3-phosphate -> CDP-1,2-didodecanoylglycerol + Diphosphate  (cytosol)
   Genes: WP_043802663.1

25. Phosphatidylglycerol synthase (n-C12:0), EC 2.7.8.5
   CDP-1,2-didodecanoylglycerol + Glycerol 3-phosphate -> CMP + H+ + Phosphatidylglycerophosphate (didodecanoyl, n-C12:0)  (cytosol)
   Genes: WP_043799356.1 or WP_043803539.1

26. Phosphatidylglycerol phosphate phosphatase (n-C14:0), EC 3.1.3.27
   H2O + Phosphatidylglycerophosphate (didodecanoyl, n-C12:0) -> Phosphatidylglycerol (didodecanoyl, n-C12:0) + Phosphate  (cytosol)
   Genes: WP_043801046.1 or WP_052385862.1

27. Phosphatidylserine syntase (n-C12:0), EC 2.7.8.8
   CDP-1,2-didodecanoylglycerol + L-Serine -> CMP + H+ + Phosphatidylserine (didodecanoyl, n-C12:0)  (cytosol)
   Genes: WP_043801980.1

28. Phosphatidylserine decarboxylase (n-C12:0), EC 4.1.1.65
   H+ + Phosphatidylserine (didodecanoyl, n-C12:0) -> CO2 + Phosphatidylethanolamine (didodecanoyl, n-C12:0)  (cytosol)
   Genes: WP_043804067.1

29. Phosphatidate phosphatase (n-C12:0)
   H2O + 1,2-didodecanoyl-sn-glycerol 3-phosphate -> 1,2-Diacyl-sn-glycerol (didodecanoyl, n-C12:0) + Phosphate  (cytosol)
   Genes: WP_052385862.1

30. Diacylglycerol kinase (n-C12:0)
   1,2-Diacyl-sn-glycerol (didodecanoyl, n-C12:0) + ATP -> ADP + H+ + 1,2-didodecanoyl-sn-glycerol 3-phosphate  (cytosol)
   Genes: WP_043803659.1

31. Glycerol-3-phosphate acyltransferase (C16:0), EC 2.3.1.15
   Glycerol 3-phosphate + Palmitoyl-ACP (n-C16:0ACP) -> 1-hexadecanoyl-sn-glycerol 3-phosphate + Acyl carrier protein  (cytosol)
   Genes: WP_052385591.1

32. 1-hexadecanoyl-sn-glycerol 3-phosphate O-acyltransferase (n-C16:0), EC 2.3.1.51
   1-hexadecanoyl-sn-glycerol 3-phosphate + Palmitoyl-ACP (n-C16:0ACP) -> Acyl carrier protein + 1,2-dihexadecanoyl-sn-glycerol 3-phosphate  (cytosol)
   Genes: WP_043799992.1 or WP_043800506.1

33. CDP-diacylglycerol synthetase (n-C16:0), EC 2.7.7.41
   CTP + H+ + 1,2-dihexadecanoyl-sn-glycerol 3-phosphate -> CDP-1,2-dihexadecanoylglycerol + Diphosphate  (cytosol)
   Genes: WP_043802663.1

34. CDPPT160
   CDP-1,2-dihexadecanoylglycerol + Myo-Inositol -> CMP + H+ + Phosphatidyl 1D myo inositol  (cytosol)

35. Phosphatidylglycerol synthase (n-C16:0), EC 2.7.8.5
   CDP-1,2-dihexadecanoylglycerol + Glycerol 3-phosphate -> CMP + H+ + Phosphatidylglycerophosphate (dihexadecanoyl, n-C16:0)  (cytosol)
   Genes: WP_043799356.1 or WP_043803539.1

36. Phosphatidylglycerol phosphate phosphatase (n-C16:0), EC 3.1.3.27
   H2O + Phosphatidylglycerophosphate (dihexadecanoyl, n-C16:0) -> Phosphatidylglycerol (dihexadecanoyl, n-C16:0) + Phosphate  (cytosol)
   Genes: WP_043801046.1 or WP_052385862.1

37. Phosphatidylserine syntase (n-C16:0), EC 2.7.8.8
   CDP-1,2-dihexadecanoylglycerol + L-Serine -> CMP + H+ + Phosphatidylserine (dihexadecanoyl, n-C16:0)  (cytosol)
   Genes: WP_043801980.1

38. Phosphatidylserine decarboxylase (n-C16:0), EC 4.1.1.65
   H+ + Phosphatidylserine (dihexadecanoyl, n-C16:0) -> CO2 + Phosphatidylethanolamine (dihexadecanoyl, n-C16:0)  (cytosol)
   Genes: WP_043804067.1

39. Phosphatidate phosphatase (n-C16:0), EC 3.1.3.4
   H2O + 1,2-dihexadecanoyl-sn-glycerol 3-phosphate -> 1,2-Diacyl-sn-glycerol (dihexadecanoyl, n-C16:0) + Phosphate  (cytosol)
   Genes: WP_052385862.1

40. Diacylglycerol kinase (n-C16:0), EC 2.7.1.107
   1,2-Diacyl-sn-glycerol (dihexadecanoyl, n-C16:0) + ATP -> ADP + H+ + 1,2-dihexadecanoyl-sn-glycerol 3-phosphate  (cytosol)
   Genes: WP_043803659.1

41. Glycerol-3-phosphate acyltransferase (C16:1), EC 2.3.1.15
   Glycerol 3-phosphate + Cis-hexadec-9-enoyl-[acyl-carrier protein] (n-C16:1) -> 1-hexadec-9-enoyl-sn-glycerol 3-phosphate + Acyl carrier protein  (cytosol)
   Genes: WP_052385591.1

42. 1-hexadec-7-enoyl-sn-glycerol 3-phosphate O-acyltransferase (n-C16:1), EC 2.3.1.51
   1-hexadec-9-enoyl-sn-glycerol 3-phosphate + Cis-hexadec-9-enoyl-[acyl-carrier protein] (n-C16:1) -> Acyl carrier protein + 1,2-dihexadec-9-enoyl-sn-glycerol 3-phosphate  (cytosol)
   Genes: WP_043799992.1 or WP_043800506.1

43. CDP-diacylglycerol synthetase (n-C16:1), EC 2.7.7.41
   CTP + H+ + 1,2-dihexadec-9-enoyl-sn-glycerol 3-phosphate -> CDP-1,2-dihexadec-9-enoylglycerol + Diphosphate  (cytosol)
   Genes: WP_043802663.1

44. Phosphatidylglycerol synthase (n-C16:1), EC 2.7.8.5
   CDP-1,2-dihexadec-9-enoylglycerol + Glycerol 3-phosphate -> CMP + H+ + Phosphatidylglycerophosphate (dihexadec-9-enoyl, n-C16:1)  (cytosol)
   Genes: WP_043799356.1 or WP_043803539.1

45. Phosphatidylglycerol phosphate phosphatase (n-C16:1), EC 3.1.3.27
   H2O + Phosphatidylglycerophosphate (dihexadec-9-enoyl, n-C16:1) -> Phosphatidylglycerol (dihexadec-9-enoyl, n-C16:1) + Phosphate  (cytosol)
   Genes: WP_043801046.1 or WP_052385862.1

46. Phosphatidylserine syntase (n-C16:1), EC 2.7.8.8
   CDP-1,2-dihexadec-9-enoylglycerol + L-Serine -> CMP + H+ + Phosphatidylserine (dihexadec-9-enoyl, n-C16:1)  (cytosol)
   Genes: WP_043801980.1

47. Phosphatidylserine decarboxylase (n-C16:1), EC 4.1.1.65
   H+ + Phosphatidylserine (dihexadec-9-enoyl, n-C16:1) -> CO2 + Phosphatidylethanolamine (dihexadec-9enoyl, n-C16:1)  (cytosol)
   Genes: WP_043804067.1

48. Phosphatidate phosphatase (n-C16:1)
   H2O + 1,2-dihexadec-9-enoyl-sn-glycerol 3-phosphate -> 1,2-Diacyl-sn-glycerol (dihexadec-9-enoyl, n-C16:1) + Phosphate  (cytosol)
   Genes: WP_052385862.1

49. Diacylglycerol kinase (n-C16:1)
   1,2-Diacyl-sn-glycerol (dihexadec-9-enoyl, n-C16:1) + ATP -> ADP + H+ + 1,2-dihexadec-9-enoyl-sn-glycerol 3-phosphate  (cytosol)
   Genes: WP_043803659.1

50. Glycerol-3-phosphate acyltransferase (C18:0), EC 2.3.1.15
   Glycerol 3-phosphate + Octadecanoyl-ACP (n-C18:0ACP) -> 1-octadecanoyl-sn-glycerol 3-phosphate + Acyl carrier protein  (cytosol)
   Genes: WP_052385591.1

51. 1-octadecanoyl-sn-glycerol 3-phosphate O-acyltransferase (n-C18:0), EC 2.3.1.51
   1-octadecanoyl-sn-glycerol 3-phosphate + Octadecanoyl-ACP (n-C18:0ACP) -> Acyl carrier protein + 1,2-dioctadecanoyl-sn-glycerol 3-phosphate  (cytosol)
   Genes: WP_043799992.1 or WP_043800506.1

52. CDP-diacylglycerol synthetase (n-C18:0), EC 2.7.7.41
   CTP + H+ + 1,2-dioctadecanoyl-sn-glycerol 3-phosphate -> CDP-1,2-dioctadecanoylglycerol + Diphosphate  (cytosol)
   Genes: WP_043802663.1

53. Phosphatidylglycerol synthase (n-C18:0), EC 2.7.8.5
   CDP-1,2-dioctadecanoylglycerol + Glycerol 3-phosphate -> CMP + H+ + Phosphatidylglycerophosphate (dioctadecanoyl, n-C18:0)  (cytosol)
   Genes: WP_043799356.1 or WP_043803539.1

54. Phosphatidylglycerol phosphate phosphatase (n-C18:0), EC 3.1.3.27
   H2O + Phosphatidylglycerophosphate (dioctadecanoyl, n-C18:0) -> Phosphatidylglycerol (dioctadecanoyl, n-C18:0) + Phosphate  (cytosol)
   Genes: WP_043801046.1 or WP_052385862.1

55. Phosphatidylserine syntase (n-C18:0), EC 2.7.8.8
   CDP-1,2-dioctadecanoylglycerol + L-Serine -> CMP + H+ + Phosphatidylserine (dioctadecanoyl, n-C18:0)  (cytosol)
   Genes: WP_043801980.1

56. Phosphatidylserine decarboxylase (n-C18:0), EC 4.1.1.65
   H+ + Phosphatidylserine (dioctadecanoyl, n-C18:0) -> CO2 + Phosphatidylethanolamine (dioctadecanoyl, n-C18:0)  (cytosol)
   Genes: WP_043804067.1

57. Phosphatidate phosphatase (n-C18:0)
   H2O + 1,2-dioctadecanoyl-sn-glycerol 3-phosphate -> 1,2-Diacyl-sn-glycerol (dioctadecanoyl, n-C18:0) + Phosphate  (cytosol)
   Genes: WP_052385862.1

58. Diacylglycerol kinase (n-C18:0)
   1,2-Diacyl-sn-glycerol (dioctadecanoyl, n-C18:0) + ATP -> ADP + H+ + 1,2-dioctadecanoyl-sn-glycerol 3-phosphate  (cytosol)
   Genes: WP_043803659.1

59. Glycerol-3-phosphate acyltransferase (C18:1), EC 2.3.1.15
   Glycerol 3-phosphate + Cis-octadec-11-enoyl-[acyl-carrier protein] (n-C18:1) -> 1-octadec-11-enoyl-sn-glycerol 3-phosphate + Acyl carrier protein  (cytosol)
   Genes: WP_052385591.1

60. 1-octadec-7-enoyl-sn-glycerol 3-phosphate O-acyltransferase (n-C18:1), EC 2.3.1.51
   1-octadec-11-enoyl-sn-glycerol 3-phosphate + Cis-octadec-11-enoyl-[acyl-carrier protein] (n-C18:1) -> Acyl carrier protein + 1,2-dioctadec-11-enoyl-sn-glycerol 3-phosphate  (cytosol)
   Genes: WP_043799992.1 or WP_043800506.1

61. CDP-diacylglycerol synthetase (n-C18:1), EC 2.7.7.41
   CTP + H+ + 1,2-dioctadec-11-enoyl-sn-glycerol 3-phosphate -> CDP-1,2-dioctadec-11-enoylglycerol + Diphosphate  (cytosol)
   Genes: WP_043802663.1

62. Phosphatidylglycerol synthase (n-C18:1), EC 2.7.8.5
   CDP-1,2-dioctadec-11-enoylglycerol + Glycerol 3-phosphate -> CMP + H+ + Phosphatidylglycerophosphate (dioctadec-11-enoyl, n-C18:1)  (cytosol)
   Genes: WP_043799356.1 or WP_043803539.1

63. Phosphatidylglycerol phosphate phosphatase (n-C18:1), EC 3.1.3.27
   H2O + Phosphatidylglycerophosphate (dioctadec-11-enoyl, n-C18:1) -> Phosphatidylglycerol (dioctadec-11-enoyl, n-C18:1) + Phosphate  (cytosol)
   Genes: WP_043801046.1 or WP_052385862.1

64. Phosphatidylserine syntase (n-C18:1), EC 2.7.8.8
   CDP-1,2-dioctadec-11-enoylglycerol + L-Serine -> CMP + H+ + Phosphatidylserine (dioctadec-11-enoyl, n-C18:1)  (cytosol)
   Genes: WP_043801980.1

65. Phosphatidylserine decarboxylase (n-C18:1), EC 4.1.1.65
   H+ + Phosphatidylserine (dioctadec-11-enoyl, n-C18:1) -> CO2 + Phosphatidylethanolamine (dioctadec-11-enoyl, n-C18:1)  (cytosol)
   Genes: WP_043804067.1

66. Phosphatidate phosphatase (n-C18:1)
   H2O + 1,2-dioctadec-11-enoyl-sn-glycerol 3-phosphate -> 1,2-Diacyl-sn-glycerol (dioctadec-11-enoyl, n-C18:1) + Phosphate  (cytosol)
   Genes: WP_052385862.1

67. Diacylglycerol kinase (n-C18:1)
   1,2-Diacyl-sn-glycerol (dioctadec-11-enoyl, n-C18:1) + ATP -> ADP + H+ + 1,2-dioctadec-11-enoyl-sn-glycerol 3-phosphate  (cytosol)
   Genes: WP_043803659.1

68. Glycerophosphodiester phosphodiesterase (Glycerophosphocholine), EC 3.1.4.46
   Sn-Glycero-3-phosphocholine + H2O -> Choline + Glycerol 3-phosphate + H+  (cytosol)
   Genes: WP_052385621.1

69. Glycerophosphodiester phosphodiesterase (Glycerophosphoethanolamine), EC 3.1.4.46
   Sn-Glycero-3-phosphoethanolamine + H2O -> Ethanolamine + Glycerol 3-phosphate + H+  (cytosol)
   Genes: WP_052385621.1

70. Glycerophosphodiester phosphodiesterase (Glycerophosphoglycerol), EC 3.1.4.46
   Glycerophosphoglycerol + H2O -> Glycerol + Glycerol 3-phosphate + H+  (cytosol)
   Genes: WP_052385621.1

71. Phosphatidylglycerol phosphate phosphatase (periplasm, n-C14:0), EC 3.1.3.27
   H2O + Phosphatidylglycerophosphate (didodecanoyl, n-C12:0) -> Phosphatidylglycerol (didodecanoyl, n-C12:0) + Phosphate  (periplasm)
   Genes: WP_043801046.1 or WP_052385862.1

72. Cardiolipin synthase (periplasmic, n-C12:0)
   2 Phosphatidylglycerol (didodecanoyl, n-C12:0) <-> Cardiolipin (tetradodecanoyl, n-C12:0) + Glycerol  (periplasm)
   Genes: WP_043800503.1 or WP_052385545.1 or WP_052385887.1 or WP_084062737.1

73. Cardiolipin hydrolase (periplasm, n-C12:0)
   Cardiolipin (tetradodecanoyl, n-C12:0) + H2O -> H+ + 1,2-didodecanoyl-sn-glycerol 3-phosphate + Phosphatidylglycerol (didodecanoyl, n-C12:0)  (periplasm)

74. Phospholipase A2 (phosphatidate, n-C12:0) (periplasm), EC 3.1.1.4
   H2O + 1,2-didodecanoyl-sn-glycerol 3-phosphate -> 1-dodecanoyl-sn-glycerol 3-phosphate + Dodecanoate (n-C12:0) + H+  (periplasm)

75. Lysophospholipase L1 (2-acylglycerophosphotidate, n-C12:0) (periplasm), EC 3.1.1.5
   1-dodecanoyl-sn-glycerol 3-phosphate + H2O -> Dodecanoate (n-C12:0) + Glycerol 3-phosphate + H+  (periplasm)
   Genes: WP_084062595.1

76. Cardiolipin synthase (periplasmic, n-C14:0)
   2 Phosphatidylglycerol (ditetradecanoyl, n-C14:0) <-> Cardiolipin (tetratetradecanoyl, n-C14:0) + Glycerol  (periplasm)
   Genes: WP_043800503.1 or WP_052385545.1 or WP_052385887.1 or WP_084062737.1

77. Cardiolipin hydrolase (periplasm, n-C14:0)
   Cardiolipin (tetratetradecanoyl, n-C14:0) + H2O -> H+ + 1,2-ditetradecanoyl-sn-glycerol 3-phosphate + Phosphatidylglycerol (ditetradecanoyl, n-C14:0)  (periplasm)

78. Phosphatidate phosphatase (periplasmic, n-C14:0)
   H2O + 1,2-ditetradecanoyl-sn-glycerol 3-phosphate -> 1,2-Diacyl-sn-glycerol (ditetradecanoyl, n-C14:0) + Phosphate  (periplasm)
   Genes: WP_052385862.1

79. Phospholipase A2 (phosphatidate, n-C14:0) (periplasm), EC 3.1.1.4
   H2O + 1,2-ditetradecanoyl-sn-glycerol 3-phosphate -> 1-tetradecanoyl-sn-glycerol 3-phosphate + H+ + Tetradecanoate (n-C14:0)  (periplasm)

80. Lysophospholipase L1 (2-acylglycerophosphotidate, n-C14:0) (periplasm), EC 3.1.1.5
   1-tetradecanoyl-sn-glycerol 3-phosphate + H2O -> Glycerol 3-phosphate + H+ + Tetradecanoate (n-C14:0)  (periplasm)
   Genes: WP_084062595.1

81. Cardiolipin synthase (periplasmic, n-C14:1)
   2 Phosphatidylglycerol (ditetradec-7-enoyl, n-C14:1) <-> Cardiolipin (tetratetradec-7-enoyl, n-C14:1) + Glycerol  (periplasm)
   Genes: WP_043800503.1 or WP_052385545.1 or WP_052385887.1 or WP_084062737.1

82. Cardiolipin hydrolase (periplasm, n-C14:1)
   Cardiolipin (tetratetradec-7-enoyl, n-C14:1) + H2O -> H+ + 1,2-ditetradec-7-enoyl-sn-glycerol 3-phosphate + Phosphatidylglycerol (ditetradec-7-enoyl, n-C14:1)  (periplasm)

83. Phosphatidate phosphatase (periplasmic, n-C14:1)
   H2O + 1,2-ditetradec-7-enoyl-sn-glycerol 3-phosphate -> 1,2-Diacyl-sn-glycerol (ditetradec-7-enoyl, n-C14:1) + Phosphate  (periplasm)
   Genes: WP_052385862.1

84. Phospholipase A2 (phosphatidate, n-C14:1) (periplasm), EC 3.1.1.4
   H2O + 1,2-ditetradec-7-enoyl-sn-glycerol 3-phosphate -> 1-tetradec-7-enoyl-sn-glycerol 3-phosphate + H+ + Tetradecenoate (n-C14:1)  (periplasm)

85. Lysophospholipase L1 (2-acylglycerophosphotidate, n-C14:1) (periplasm), EC 3.1.1.5
   1-tetradec-7-enoyl-sn-glycerol 3-phosphate + H2O -> Glycerol 3-phosphate + H+ + Tetradecenoate (n-C14:1)  (periplasm)
   Genes: WP_084062595.1

86. Cardiolipin synthase (periplasmic, n-C16:0)
   2 Phosphatidylglycerol (dihexadecanoyl, n-C16:0) <-> Cardiolipin (tetrahexadecanoyl, n-C16:0) + Glycerol  (periplasm)
   Genes: WP_043800503.1 or WP_052385545.1 or WP_052385887.1 or WP_084062737.1

87. Cardiolipin hydrolase (periplasm, n-C16:0)
   Cardiolipin (tetrahexadecanoyl, n-C16:0) + H2O -> H+ + 1,2-dihexadecanoyl-sn-glycerol 3-phosphate + Phosphatidylglycerol (dihexadecanoyl, n-C16:0)  (periplasm)

88. Phospholipase A2 (phosphatidate, n-C16:0) (periplasm), EC 3.1.1.4
   H2O + 1,2-dihexadecanoyl-sn-glycerol 3-phosphate -> 1-hexadecanoyl-sn-glycerol 3-phosphate + H+ + Hexadecanoate (n-C16:0)  (periplasm)

89. Lysophospholipase L1 (2-acylglycerophosphotidate, n-C16:0) (periplasm), EC 3.1.1.5
   1-hexadecanoyl-sn-glycerol 3-phosphate + H2O -> Glycerol 3-phosphate + H+ + Hexadecanoate (n-C16:0)  (periplasm)
   Genes: WP_084062595.1

90. Cardiolipin synthase (periplasmic, n-C16:1)
   2 Phosphatidylglycerol (dihexadec-9-enoyl, n-C16:1) <-> Cardiolipin (tetrahexadec-9-enoyl, n-C16:1) + Glycerol  (periplasm)
   Genes: WP_043800503.1 or WP_052385545.1 or WP_052385887.1 or WP_084062737.1

91. Cardiolipin hydrolase (periplasm, n-C16:1)
   Cardiolipin (tetrahexadec-9-enoyl, n-C16:1) + H2O -> H+ + 1,2-dihexadec-9-enoyl-sn-glycerol 3-phosphate + Phosphatidylglycerol (dihexadec-9-enoyl, n-C16:1)  (periplasm)

92. Phosphatidate phosphatase (periplasmic, n-C16:1)
   H2O + 1,2-dihexadec-9-enoyl-sn-glycerol 3-phosphate -> 1,2-Diacyl-sn-glycerol (dihexadec-9-enoyl, n-C16:1) + Phosphate  (periplasm)
   Genes: WP_052385862.1

93. Cardiolipin synthase (periplasmic, n-C18:0)
   2 Phosphatidylglycerol (dioctadecanoyl, n-C18:0) <-> Cardiolipin (tetraoctadecanoyl, n-C18:0) + Glycerol  (periplasm)
   Genes: WP_043800503.1 or WP_052385545.1 or WP_052385887.1 or WP_084062737.1

94. Cardiolipin hydrolase (periplasm, n-C18:0)
   Cardiolipin (tetraoctadecanoyl, n-C18:0) + H2O -> H+ + 1,2-dioctadecanoyl-sn-glycerol 3-phosphate + Phosphatidylglycerol (dioctadecanoyl, n-C18:0)  (periplasm)

95. Phospholipase A2 (phosphatidate, n-C18:0) (periplasm), EC 3.1.1.4
   H2O + 1,2-dioctadecanoyl-sn-glycerol 3-phosphate -> 1-octadecanoyl-sn-glycerol 3-phosphate + H+ + Octadecanoate (n-C18:0)  (periplasm)

96. Lysophospholipase L1 (2-acylglycerophosphotidate, n-C18:0) (periplasm), EC 3.1.1.5
   1-octadecanoyl-sn-glycerol 3-phosphate + H2O -> Glycerol 3-phosphate + H+ + Octadecanoate (n-C18:0)  (periplasm)
   Genes: WP_084062595.1

97. Cardiolipin synthase (periplasmic, n-C18:1)
   2 Phosphatidylglycerol (dioctadec-11-enoyl, n-C18:1) <-> Cardiolipin (tetraoctadec-11-enoyl, n-C18:1) + Glycerol  (periplasm)
   Genes: WP_043800503.1 or WP_052385545.1 or WP_052385887.1 or WP_084062737.1

98. Cardiolipin hydrolase (periplasm, n-C18:1)
   Cardiolipin (tetraoctadec-11-enoyl, n-C18:1) + H2O -> H+ + 1,2-dioctadec-11-enoyl-sn-glycerol 3-phosphate + Phosphatidylglycerol (dioctadec-11-enoyl, n-C18:1)  (periplasm)

99. Phosphatidate phosphatase (periplasmic, n-C18:1)
   H2O + 1,2-dioctadec-11-enoyl-sn-glycerol 3-phosphate -> 1,2-Diacyl-sn-glycerol (dioctadec-11-enoyl, n-C18:1) + Phosphate  (periplasm)
   Genes: WP_052385862.1

100. Phospholipase A2 (phosphatidylglycerol, n-C18:1) (periplasm)
   H2O + Phosphatidylglycerol (dioctadec-11-enoyl, n-C18:1) -> 1-Acyl-sn-glycero-3-phosphoglycerol (n-C18:1) + H+ + Octadecenoate (n-C18:1)  (periplasm)

101. Lysophospholipase L1 (2-acylglycerophosphoglycerol, n-C18:1) (periplasm)
   1-Acyl-sn-glycero-3-phosphoglycerol (n-C18:1) + H2O -> Glycerophosphoglycerol + H+ + Octadecenoate (n-C18:1)  (periplasm)
   Genes: WP_084062595.1

102. Glycerophosphodiester phosphodiesterase (Glycerophosphoglycerol), EC 3.1.4.46
   Glycerophosphoglycerol + H2O -> Glycerol + Glycerol 3-phosphate + H+  (periplasm)
   Genes: WP_052385621.1

103. Phosphatidylglycerol phosphate phosphatase (periplasm, n-C14:0)
   H2O + Phosphatidylglycerophosphate (ditetradecanoyl, n-C14:0) -> Phosphatidylglycerol (ditetradecanoyl, n-C14:0) + Phosphate  (periplasm)
   Genes: WP_043801046.1 or WP_052385862.1

104. Phosphatidylglycerol phosphate phosphatase (periplasm, n-C14:1)
   H2O + Phosphatidylglycerophosphate (ditetradec-7-enoyl, n-C14:1) -> Phosphatidylglycerol (ditetradec-7-enoyl, n-C14:1) + Phosphate  (periplasm)
   Genes: WP_043801046.1 or WP_052385862.1

105. Phosphatidylglycerol phosphate phosphatase (periplasm, n-C16:0), EC 3.1.3.27
   H2O + Phosphatidylglycerophosphate (dihexadecanoyl, n-C16:0) -> Phosphatidylglycerol (dihexadecanoyl, n-C16:0) + Phosphate  (periplasm)
   Genes: WP_043801046.1 or WP_052385862.1

106. Phosphatidylglycerol phosphate phosphatase (periplasm, n-C16:1), EC 3.1.3.27
   H2O + Phosphatidylglycerophosphate (dihexadec-9-enoyl, n-C16:1) -> Phosphatidylglycerol (dihexadec-9-enoyl, n-C16:1) + Phosphate  (periplasm)
   Genes: WP_043801046.1 or WP_052385862.1

107. Phosphatidylglycerol phosphate phosphatase (periplasm, n-C18:0), EC 3.1.3.27
   H2O + Phosphatidylglycerophosphate (dioctadecanoyl, n-C18:0) -> Phosphatidylglycerol (dioctadecanoyl, n-C18:0) + Phosphate  (periplasm)
   Genes: WP_043801046.1 or WP_052385862.1

108. Phosphatidylglycerol phosphate phosphatase (periplasm, n-C18:1), EC 3.1.3.27
   H2O + Phosphatidylglycerophosphate (dioctadec-11-enoyl, n-C18:1) -> Phosphatidylglycerol (dioctadec-11-enoyl, n-C18:1) + Phosphate  (periplasm)
   Genes: WP_043801046.1 or WP_052385862.1

109. Phospholipase A1 (phosphatidylethanolamine, n-C14:0) (periplasm)
   H2O + Phosphatidylethanolamine (ditetradecanoyl, n-C14:0) -> 2-Acyl-sn-glycero-3-phosphoethanolamine (n-C14:0) + H+ + Tetradecanoate (n-C14:0)  (periplasm)

110. Phospholipase A1 (phosphatidylethanolamine, n-C14:1) (periplasm)
   H2O + Phosphatidylethanolamine (ditetradec-7-enoyl, n-C14:1) -> 2-Acyl-sn-glycero-3-phosphoethanolamine (n-C14:1) + H+ + Tetradecenoate (n-C14:1)  (periplasm)

111. Phospholipase A2 (phosphatidylethanolamine, n-C12:0) (periplasm)
   H2O + Phosphatidylethanolamine (didodecanoyl, n-C12:0) -> 1-Acyl-sn-glycero-3-phosphoethanolamine (n-C12:0) + Dodecanoate (n-C12:0) + H+  (periplasm)

112. Lysophospholipase L1 (2-acylglycerophosphoethanolamine, n-C12:0) (periplasm)
   1-Acyl-sn-glycero-3-phosphoethanolamine (n-C12:0) + H2O -> Dodecanoate (n-C12:0) + Sn-Glycero-3-phosphoethanolamine + H+  (periplasm)
   Genes: WP_084062595.1

113. Glycerophosphodiester phosphodiesterase (Glycerophosphoethanolamine), EC 3.1.4.46
   Sn-Glycero-3-phosphoethanolamine + H2O -> Ethanolamine + Glycerol 3-phosphate + H+  (periplasm)
   Genes: WP_052385621.1

114. Phospholipase A2 (phosphatidylethanolamine, n-C16:0) (periplasm)
   H2O + Phosphatidylethanolamine (dihexadecanoyl, n-C16:0) -> 1-Acyl-sn-glycero-3-phosphoethanolamine (n-C16:0) + H+ + Hexadecanoate (n-C16:0)  (periplasm)

115. Lysophospholipase L1 (2-acylglycerophosphoethanolamine, n-C16:0) (periplasm)
   1-Acyl-sn-glycero-3-phosphoethanolamine (n-C16:0) + H2O -> Sn-Glycero-3-phosphoethanolamine + H+ + Hexadecanoate (n-C16:0)  (periplasm)
   Genes: WP_084062595.1

116. Phospholipase A2 (phosphatidylethanolamine, n-C16:1) (periplasm)
   H2O + Phosphatidylethanolamine (dihexadec-9enoyl, n-C16:1) -> 1-Acyl-sn-glycero-3-phosphoethanolamine (n-C16:1) + H+ + Hexadecenoate (n-C16:1)  (periplasm)

117. Lysophospholipase L1 (2-acylglycerophosphoethanolamine, n-C16:1) (periplasm)
   1-Acyl-sn-glycero-3-phosphoethanolamine (n-C16:1) + H2O -> Sn-Glycero-3-phosphoethanolamine + H+ + Hexadecenoate (n-C16:1)  (periplasm)
   Genes: WP_084062595.1

118. Phospholipase A2 (phosphatidylethanolamine, n-C18:0) (periplasm)
   H2O + Phosphatidylethanolamine (dioctadecanoyl, n-C18:0) -> 1-Acyl-sn-glycero-3-phosphoethanolamine (n-C18:0) + H+ + Octadecanoate (n-C18:0)  (periplasm)

119. Lysophospholipase L1 (2-acylglycerophosphoethanolamine, n-C18:0) (periplasm)
   1-Acyl-sn-glycero-3-phosphoethanolamine (n-C18:0) + H2O -> Sn-Glycero-3-phosphoethanolamine + H+ + Octadecanoate (n-C18:0)  (periplasm)
   Genes: WP_084062595.1

120. Sulfite reductase
   5 H+ + 3 Nicotinamide adenine dinucleotide - reduced + Sulfite -> 3 H2O + Hydrogen sulfide + 3 Nicotinamide adenine dinucleotide  (cytosol)

Subsystem: Glycerophospholipid metabolism